Organism: Cucumis melo
Source: PlantRegMap
Method: promoter scan with the factor's binding motif, no further support

Genes with the motif in their promoter (581):
MELO3C000006, MELO3C000010, MELO3C000015, MELO3C000018, MELO3C000023, MELO3C000025, MELO3C000045, MELO3C000142, MELO3C000143, MELO3C000164, MELO3C000187, MELO3C000194, MELO3C000216, MELO3C000219, MELO3C000233, MELO3C000234, MELO3C000239, MELO3C000269, MELO3C000278, MELO3C000291, MELO3C000300, MELO3C000303, MELO3C000310, MELO3C000343, MELO3C000365,
MELO3C000383, MELO3C000400, MELO3C000412, MELO3C000426, MELO3C000427, MELO3C000437, MELO3C000445, MELO3C000448, MELO3C000455, MELO3C000466, MELO3C000509, MELO3C000520, MELO3C000524, MELO3C000528, MELO3C000556, MELO3C000580, MELO3C000616, MELO3C000626, MELO3C000627, MELO3C000648, MELO3C000669, MELO3C000683, MELO3C000697, MELO3C000714, MELO3C000716,
MELO3C000734, MELO3C000748, MELO3C000753, MELO3C000764, MELO3C000775, MELO3C000860, MELO3C000862, MELO3C000877, MELO3C000917, MELO3C000933, MELO3C000980, MELO3C000981, MELO3C001044, MELO3C001083, MELO3C001084, MELO3C001091, MELO3C001125, MELO3C001127, MELO3C001129, MELO3C001140, MELO3C001144, MELO3C001152, MELO3C001162, MELO3C001193, MELO3C001233,
MELO3C001254, MELO3C001273, MELO3C001275, MELO3C001294, MELO3C001316, MELO3C001418, MELO3C001423, MELO3C001432, MELO3C001439, MELO3C001476, MELO3C001591, MELO3C001616, MELO3C001626, MELO3C001632, MELO3C001635, MELO3C001687, MELO3C001722, MELO3C001729, MELO3C001760, MELO3C001766, MELO3C001827, MELO3C001940, MELO3C002100, MELO3C002131, MELO3C002145,
MELO3C002196, MELO3C002224, MELO3C002247, MELO3C002250, MELO3C002295, MELO3C002296, MELO3C002300, MELO3C002312, MELO3C002404, MELO3C002410, MELO3C002418, MELO3C002480, MELO3C002551, MELO3C002860, MELO3C002907, MELO3C002914, MELO3C002935, MELO3C002980, MELO3C003006, MELO3C003026, MELO3C003044, MELO3C003045, MELO3C003049, MELO3C003147, MELO3C003204,
MELO3C003359, MELO3C003528, MELO3C003562, MELO3C003587, MELO3C003668, MELO3C003713, MELO3C003758, MELO3C003781, MELO3C003870, MELO3C003958, MELO3C004020, MELO3C004056, MELO3C004120, MELO3C004271, MELO3C004282, MELO3C004489, MELO3C004526, MELO3C004608, MELO3C004675, MELO3C004676, MELO3C004706, MELO3C004707, MELO3C004709, MELO3C004710, MELO3C004725,
MELO3C004762, MELO3C004763, MELO3C004764, MELO3C004765, MELO3C004767, MELO3C004768, MELO3C004770, MELO3C004772, MELO3C004773, MELO3C004774, MELO3C004778, MELO3C004780, MELO3C004781, MELO3C004820, MELO3C004900, MELO3C004935, MELO3C004938, MELO3C005022, MELO3C005027, MELO3C005049, MELO3C005139, MELO3C005141, MELO3C005167, MELO3C005207, MELO3C005279,
MELO3C005290, MELO3C005407, MELO3C005461, MELO3C005971, MELO3C006041, MELO3C006046, MELO3C006054, MELO3C006334, MELO3C006362, MELO3C006642, MELO3C006852, MELO3C006929, MELO3C007044, MELO3C007056, MELO3C007154, MELO3C007156, MELO3C007296, MELO3C007566, MELO3C007627, MELO3C007831, MELO3C007958, MELO3C008000, MELO3C008041, MELO3C008070, MELO3C008321,
MELO3C008337, MELO3C008348, MELO3C008359, MELO3C008383, MELO3C008412, MELO3C008471, MELO3C008494, MELO3C008510, MELO3C008537, MELO3C008576, MELO3C008669, MELO3C008735, MELO3C008764, MELO3C008804, MELO3C008837, MELO3C008882, MELO3C008999, MELO3C009045, MELO3C009220, MELO3C009263, MELO3C009282, MELO3C009302, MELO3C009317, MELO3C009480, MELO3C009700,
MELO3C009764, MELO3C009797, MELO3C010189, MELO3C010222, MELO3C010246, MELO3C010296, MELO3C010302, MELO3C010304, MELO3C010314, MELO3C010380, MELO3C010382, MELO3C010400, MELO3C010425, MELO3C010474, MELO3C010492, MELO3C010545, MELO3C010553, MELO3C010557, MELO3C010581, MELO3C010586, MELO3C010636, MELO3C010692, MELO3C010703, MELO3C010763, MELO3C010784,
MELO3C010892, MELO3C010908, MELO3C010911, MELO3C011028, MELO3C011264, MELO3C011328, MELO3C011500, MELO3C011549, MELO3C011612, MELO3C011634, MELO3C011649, MELO3C011686, MELO3C011706, MELO3C011771, MELO3C011798, MELO3C011824, MELO3C011880, MELO3C011889, MELO3C012003, MELO3C012159, MELO3C012238, MELO3C012253, MELO3C012278, MELO3C012334, MELO3C012367,
MELO3C012419, MELO3C012512, MELO3C012532, MELO3C012561, MELO3C012637, MELO3C012713, MELO3C012714, MELO3C012779, MELO3C012780, MELO3C012801, MELO3C012818, MELO3C012842, MELO3C012909, MELO3C012946, MELO3C013039, MELO3C013092, MELO3C013172, MELO3C013207, MELO3C013328, MELO3C013439, MELO3C013450, MELO3C013503, MELO3C013590, MELO3C013639, MELO3C013691,
MELO3C013880, MELO3C014009, MELO3C014015, MELO3C014133, MELO3C014165, MELO3C014187, MELO3C014228, MELO3C014445, MELO3C014706, MELO3C014753, MELO3C014792, MELO3C014797, MELO3C014942, MELO3C015021, MELO3C015055, MELO3C015056, MELO3C015067, MELO3C015144, MELO3C015156, MELO3C015217, MELO3C015224, MELO3C015379, MELO3C015426, MELO3C015560, MELO3C015631,
MELO3C015992, MELO3C016006, MELO3C016077, MELO3C016097, MELO3C016209, MELO3C016266, MELO3C016429, MELO3C016448, MELO3C016552, MELO3C016591, MELO3C016605, MELO3C016638, MELO3C016639, MELO3C016657, MELO3C016733, MELO3C016741, MELO3C016751, MELO3C016814, MELO3C016840, MELO3C016951, MELO3C016956, MELO3C017013, MELO3C017042, MELO3C017119, MELO3C017148,
MELO3C017210, MELO3C017253, MELO3C017283, MELO3C017286, MELO3C017311, MELO3C017320, MELO3C017331, MELO3C017347, MELO3C017389, MELO3C017423, MELO3C017443, MELO3C017531, MELO3C017533, MELO3C017534, MELO3C017535, MELO3C017640, MELO3C017688, MELO3C017723, MELO3C017757, MELO3C017812, MELO3C017845, MELO3C017861, MELO3C017898, MELO3C017911, MELO3C018130,
MELO3C018196, MELO3C018254, MELO3C018272, MELO3C018294, MELO3C018304, MELO3C018337, MELO3C018447, MELO3C018458, MELO3C018678, MELO3C018765, MELO3C018799, MELO3C018819, MELO3C018894, MELO3C018983, MELO3C019119, MELO3C019195, MELO3C019196, MELO3C019264, MELO3C019392, MELO3C019404, MELO3C019458, MELO3C019478, MELO3C019479, MELO3C019526, MELO3C019538,
MELO3C019540, MELO3C019591, MELO3C019607, MELO3C019638, MELO3C019649, MELO3C019837, MELO3C019851, MELO3C019902, MELO3C019986, MELO3C020026, MELO3C020068, MELO3C020089, MELO3C020152, MELO3C020211, MELO3C020265, MELO3C020291, MELO3C020292, MELO3C020327, MELO3C020337, MELO3C020348, MELO3C020430, MELO3C020456, MELO3C020522, MELO3C020642, MELO3C020682,
MELO3C020683, MELO3C020734, MELO3C020770, MELO3C020835, MELO3C020848, MELO3C020884, MELO3C020905, MELO3C020997, MELO3C021019, MELO3C021025, MELO3C021065, MELO3C021074, MELO3C021139, MELO3C021326, MELO3C021369, MELO3C021467, MELO3C021483, MELO3C021533, MELO3C021712, MELO3C021715, MELO3C021782, MELO3C021830, MELO3C021879, MELO3C021907, MELO3C022071,
MELO3C022201, MELO3C022242, MELO3C022526, MELO3C022547, MELO3C022595, MELO3C022623, MELO3C022655, MELO3C022807, MELO3C022808, MELO3C022809, MELO3C022849, MELO3C022880, MELO3C022891, MELO3C022916, MELO3C022959, MELO3C023042, MELO3C023050, MELO3C023060, MELO3C023095, MELO3C023162, MELO3C023165, MELO3C023171, MELO3C023177, MELO3C023265, MELO3C023297,
MELO3C023359, MELO3C023372, MELO3C023486, MELO3C023519, MELO3C023636, MELO3C023731, MELO3C023765, MELO3C023855, MELO3C023986, MELO3C023995, MELO3C024039, MELO3C024049, MELO3C024050, MELO3C024051, MELO3C024053, MELO3C024054, MELO3C024055, MELO3C024056, MELO3C024081, MELO3C024142, MELO3C024158, MELO3C024195, MELO3C024343, MELO3C024357, MELO3C024426,
MELO3C024544, MELO3C024563, MELO3C024592, MELO3C024972, MELO3C025037, MELO3C025112, MELO3C025127, MELO3C025161, MELO3C025189, MELO3C025235, MELO3C025236, MELO3C025237, MELO3C025239, MELO3C025240, MELO3C025241, MELO3C025280, MELO3C025296, MELO3C025315, MELO3C025367, MELO3C025368, MELO3C025407, MELO3C025435, MELO3C025513, MELO3C025533, MELO3C025587,
MELO3C025612, MELO3C025631, MELO3C025648, MELO3C025651, MELO3C025701, MELO3C025715, MELO3C025722, MELO3C025760, MELO3C025843, MELO3C025928, MELO3C025929, MELO3C025931, MELO3C025933, MELO3C025935, MELO3C026065, MELO3C026124, MELO3C026125, MELO3C026329, MELO3C026335, MELO3C026393, MELO3C026394, MELO3C026442, MELO3C026545, MELO3C026568, MELO3C026592,
MELO3C026642, MELO3C026645, MELO3C026671, MELO3C026683, MELO3C026844, MELO3C026918, MELO3C026959, MELO3C026983, MELO3C026984, MELO3C026985, MELO3C027003, MELO3C027114, MELO3C027116, MELO3C027125, MELO3C027131, MELO3C027147, MELO3C027189, MELO3C027192, MELO3C027193, MELO3C027230, MELO3C027231, MELO3C027232, MELO3C027237, MELO3C027263, MELO3C027294,
MELO3C027304, MELO3C027353, MELO3C027368, MELO3C027400, MELO3C027404, MELO3C027423

Regulon: MELO3C007657 targets
